DUMP biosynthesis in Ferruginivarius sediminum

Class: Pyrimidine metabolism. Proteins placed by automatic annotation (unreviewed entries).

Sub-pathway: dUMP from dCTP (dUTP route)
Step 1 of 2: dCTP deaminase (EC 3.5.4.13). Genes: dcd (DRB17_05435, A0A369TE08)
  dCTP + H2O + H(+) = dUTP + NH4(+) [RHEA:22680]
Step 2 of 2: dUTP diphosphatase (EC 3.6.1.23). Genes: dut (DRB17_02680, A0A369TDL2)
  dUTP + H2O = dUMP + diphosphate + H(+) [RHEA:10248]
